Organism: Zea mays P39
Source: MaizeGDB_E2P2_P39 E2P2 pathway table (computationally predicted pathway/genome database)

Steps:
1. 2'-deoxymugineate + 2-oxoglutarate + dioxygen => H+ + mugineate + succinate + CO2 (EC 1.14.11.24)
   enzyme: 2'-deoxymugineic-acid 2'-dioxygenase, encoded by Zm00040ab147810, Zm00040ab204080, Zm00040ab281860, Zm00040ab330660
2. mugineate + 2-oxoglutarate + dioxygen => 3-epihydroxymugineate + succinate + CO2 (EC 1.14.11.25)
   no enzyme is linked to this step in the database
3. 2'-deoxymugineate + 2-oxoglutarate + dioxygen => 3-epihydroxy-2'-deoxymugineate + succinate + CO2 + H+ (EC 1.14.11.25)
   no enzyme is linked to this step in the database

Genes (4): Zm00040ab147810, Zm00040ab204080, Zm00040ab281860, Zm00040ab330660

This is the pathway hydroxylated mugineic acid phytosiderophore biosynthesis

Identifier: PWY-5925
Synonyms: MA biosynthesis
Pathway class: Siderophore and Metallophore Biosynthesis
Linked pathways: 2'-deoxymugineate -> 2'-deoxymugineic acid phytosiderophore biosynthesis
Expected taxonomic range: Poales
Expected taxonomic range: Poales
References: PMID 11117263, 8061321, 11346963, 9952442

Summary (from the reference record of this pathway):
Graminaceous plants use the chelating method for iron absorption also referred to as Fe(III)-phytosiderophore transport or strategy II Fe-uptake. Fe-chelating compounds are secreted into the rhizopshere, these compounds have six coordination sites (3 -COOH, 2 -NH and 1 -OH) that bind to Fe. These compounds are called mugineate family siderophores and seven compounds have been identified. Extensive biochemical and physiological studies have resulted in the entire pathway being worked out along with the corresponding genes being cloned [PMID 8061321]. Variations in the amounts of phytosiderophore secreted leading to increased tolerance in some species allows the possibility of engineering the critical enzymes into non-resistant species[PMID 11346963]. Hordeum vulgare secretes very high amounts of mugineate's including the hydroxylated ones 3-epihydroxy-2'-deoxymugineate and 3-epihydroxymugineate and is also the most resistant to Fe-deficieny [PMID 9952442].
